Coenzyme A biosynthesis in Bordetella genomosp. 4

Class: Cofactor biosynthesis. Proteins placed by automatic annotation (unreviewed entries).

Sub-pathway: CoA from (R)-pantothenate
Step 1 of 5: pantothenate kinase (EC 2.7.1.33). Genes: coaX (CAL20_25140, A0A261TLG7)
  (R)-pantothenate + ATP = (R)-4'-phosphopantothenate + ADP + H(+) [RHEA:16373]
Step 3 of 5: phosphopantothenoylcysteine decarboxylase (EC 4.1.1.36); phosphopantothenate--cysteine ligase (CTP) (EC 6.3.2.5). Genes: coaBC (CAL20_15555, A0A261U6C2)
  N-[(R)-4-phosphopantothenoyl]-L-cysteine + H(+) = (R)-4'-phosphopantetheine + CO2 [RHEA:16793]
  (R)-4'-phosphopantothenate + L-cysteine + CTP = N-[(R)-4-phosphopantothenoyl]-L-cysteine + CMP + diphosphate + H(+) [RHEA:19397]
Step 4 of 5: pantetheine-phosphate adenylyltransferase (EC 2.7.7.3). Genes: coaD (CAL20_20965, A0A261TT30)
  (R)-4'-phosphopantetheine + ATP + H(+) = 3'-dephospho-CoA + diphosphate [RHEA:19801]
Step 5 of 5: dephospho-CoA kinase (EC 2.7.1.24). Genes: coaE (CAL20_03655, A0A261USZ1)
  3'-dephospho-CoA + ATP = ADP + CoA + H(+) [RHEA:18245]
